EMBL GEMs Roseobacter denitrificans OCh 114: NAD Metabolism
Organism: Roseobacter denitrificans OCh 114
5 reactions and 4 genes.
The model file names no subsystems; reactions are grouped by the subsystem or pathway that their identifiers have in BiGG, VMH, KEGG or MetaCyc, so a group may be only a fragment of its pathway.

- ATP + Deamino-NAD+ + L-Glutamine + H2O -> AMP + L-Glutamate + H+ + NAD+ + Diphosphate in the cytosol. Nicotinate-mononucleotide adenylyltransferase (EC 6.3.5.1), encoded by WP_011567484.1.
- H2O + NMN -> Phosphate + N Ribosylnicotinamide C11H15N2O5 in the cytosol. Nicotinamide ribonucleotide phosphohydrolase (EC 3.1.3.5), encoded by WP_011567433.1 or WP_011567768.1.
- Phosphate + N Ribosylnicotinamide C11H15N2O5 <-> H+ + Nicotinamide + Alpha-D-Ribose 1-phosphate in the cytosol. Purine nucleoside phosphorylase (EC 2.4.2.1), encoded by WP_011567881.1.
- ATP + Nicotinate D-ribonucleoside -> ADP + H+ + Nicotinate D-ribonucleotide in the cytosol. Nicotinate D-ribonucleotide synthase (ATP) (EC 2.7.1.173), encoded by WP_011567433.1 or WP_011567768.1.
- H2O + Nicotinate D-ribonucleotide -> Phosphate + Nicotinate D-ribonucleoside in the cytosol. 5'-nucleotidase (EC 3.1.3.5), no gene assigned.